Solute transport > carrier-mediated transport > MFS superfamily > organic phosphate/glycerol-3-phosphate permease (G3P)
Oropetium thomaeum, MapMan bin assignment (PLAZA 5.0)

Identifier: 24.2.2.8
Parent bin: Solute transport > carrier-mediated transport > MFS superfamily

Genes assigned to this bin (5):
Ot_Chr2_gn32584, Ot_Chr9_gn39581, Ot_Chr1_gn31538, Ot_Chr6_gn36953, Ot_Chr1_gn31556
